A KEGG organism pathway
Organism: Hyphomicrobium sp. MC1 (Prokaryotes > Bacteria > Alphaproteobacteria > Hyphomicrobium)
The steps and any description are KEGG's general ones. This genome's genes are matched to them by orthology.

Interactions and regulation (reference wiring, genes placed by orthology)
- iscS/HYPMC_1094 [iscS] activates sseA/MPST.
- moaD/HYPMC_2203 [moaD] binds moeB.
- moaD/HYPMC_2203 [moaD] activates moaE.
- iscS/HYPMC_1094 [iscS] activates moeB.

Genes
- HYPMC_1094: Transcriptional regulator, Rrf2 family [K04487; EC 2.8.1.7]
- iscS (HYPMC_3669): Cysteine desulfurase [K04487; EC 2.8.1.7]
- sseA (HYPMC_2938): 3-mercaptopyruvate sulfurtransferase [K01011; EC 2.8.1.1, 2.8.1.2]
- MPST (HYPMC_3675): 3-mercaptopyruvate sulfurtransferase [K01011; EC 2.8.1.1, 2.8.1.2]
- trmU (HYPMC_0950): tRNA (5-methylaminomethyl-2-thiouridylate)-methyltransferase [K00566; EC 2.8.1.13]
- moaE (HYPMC_2993): Molybdopterin-converting factor subunit 2 (MPT synthase subunit 2) (Molybdopterin synthase subunit 2) (Molybdenum cofactor biosynthesis protein E) (Molybdopterin-converting factor large subunit) [K03635; EC 2.8.1.12]
- moaA (HYPMC_4057): molybdenum biosynthetic protein A [K03639; EC 4.1.99.22]
- moaD (HYPMC_2992): molybdopterin converting factor, subunit 1 [K03636]
- HYPMC_2203: conserved protein of unknown function [K03636]
- moeB (HYPMC_4749): molybdopterin synthase sulfurylase [K21029; EC 2.7.7.80]
- moaC (HYPMC_1586): molybdenum cofactor biosynthesis protein C [K03637; EC 4.6.1.17]
- moaB (HYPMC_4150): molybdopterin biosynthesis protein B [K03638; EC 2.7.7.75]
- thiS (HYPMC_0732): thiamin biosynthesis proteinsulfur carrier) ThiS [K03154]

This pathway is Sulfur relay system - Hyphomicrobium sp. MC1.
KEGG pathway hmc04122
Class: Genetic Information Processing > Folding, sorting and degradation

Ubiquitin and ubiquitin-like proteins (Ubls) are signalling messengers that control many cellular functions, such as cell proliferation, apoptosis, and DNA repair. It is suggested that Ub-protein modification evolved from prokaryotic sulfurtransfer systems. Molybdenum cofactor (Moco) and thiamin are sulfur-containing cofactors whose biosynthesis includes a key sulfur transfer step that uses unique sulfur carrier proteins, MoaD and ThiS. Ubiquitin, MoaD, and ThiS are all structurally related proteins whose C-termini are activated through adenylation by homologous E1-like enzymes. s2T biosynthesis may share similar chemistry with Moco and thiamin synthesis. In Saccharomyces cerevisiae, Urm1 and Uba4 function as part of a ubl protein conjugation system, though they have sequence homology to bacterial sulfur-transfer enzymes and the ability to function in sulfur transfer.
